Photosynthesis > photophosphorylation > chlororespiration > NADH dehydrogenase-like (NDH) complex > assembly and maintenance > Cpn60 chaperonin heterodimer
Olea europaea, MapMan bin assignment (PLAZA 5.0)

Identifier: 1.1.8.1.6.2
Parent bin: Photosynthesis > photophosphorylation > chlororespiration > NADH dehydrogenase-like (NDH) complex > assembly and maintenance
Child terms with annotated genes: Photosynthesis > photophosphorylation > chlororespiration > NADH dehydrogenase-like (NDH) complex > assembly and maintenance > Cpn60 chaperonin heterodimer > subunit alpha (2); Photosynthesis > photophosphorylation > chlororespiration > NADH dehydrogenase-like (NDH) complex > assembly and maintenance > Cpn60 chaperonin heterodimer > subunit beta (2)

Photosynthesis > photophosphorylation > chlororespiration > NADH dehydrogenase-like (NDH) complex > assembly and maintenance > Cpn60 chaperonin heterodimer > subunit alpha (2):
- Oeu056297.1
- Oeu034804.1

Photosynthesis > photophosphorylation > chlororespiration > NADH dehydrogenase-like (NDH) complex > assembly and maintenance > Cpn60 chaperonin heterodimer > subunit beta (2):
Oeu054581.1 Oeu060892.1
